MapMan bin: RNA processing > pre-mRNA splicing > U2-type-intron-specific major spliceosome > U1 small nuclear ribonucleoprotein particle (snRNP) > accessory protein activities
Species: Triticum aestivum
Database: MapMan bin assignment (PLAZA 5.0)
Identifier: 16.2.1.1.5
Parent bin: RNA processing > pre-mRNA splicing > U2-type-intron-specific major spliceosome > U1 small nuclear ribonucleoprotein particle (snRNP)
Child terms with annotated genes: RNA processing > pre-mRNA splicing > U2-type-intron-specific major spliceosome > U1 small nuclear ribonucleoprotein particle (snRNP) > accessory protein activities > pre-mRNA splicing factor (RBM25) (3); RNA processing > pre-mRNA splicing > U2-type-intron-specific major spliceosome > U1 small nuclear ribonucleoprotein particle (snRNP) > accessory protein activities > pre-mRNA-processing protein (LUC7) (9); RNA processing > pre-mRNA splicing > U2-type-intron-specific major spliceosome > U1 small nuclear ribonucleoprotein particle (snRNP) > accessory protein activities > pre-mRNA-processing protein (PRP39) (4); RNA processing > pre-mRNA splicing > U2-type-intron-specific major spliceosome > U1 small nuclear ribonucleoprotein particle (snRNP) > accessory protein activities > pre-mRNA-processing protein (PRP40A/B) (2); RNA processing > pre-mRNA splicing > U2-type-intron-specific major spliceosome > U1 small nuclear ribonucleoprotein particle (snRNP) > accessory protein activities > pre-mRNA-processing protein (PRP40C) (3)

RNA processing > pre-mRNA splicing > U2-type-intron-specific major spliceosome > U1 small nuclear ribonucleoprotein particle (snRNP) > accessory protein activities > pre-mRNA splicing factor (RBM25) (3):
- LOC123154525 (RNA-binding protein 25)
- LOC123170041 (RNA-binding protein 25)
- LOC123162187 (RNA-binding protein 25)

RNA processing > pre-mRNA splicing > U2-type-intron-specific major spliceosome > U1 small nuclear ribonucleoprotein particle (snRNP) > accessory protein activities > pre-mRNA-processing protein (LUC7) (9):
- LOC123087670 (putative RNA-binding protein Luc7-like 2)
- LOC123114268 (putative RNA-binding protein Luc7-like 2)
- LOC123114517 (luc7-like protein 3)
- LOC123124010 (luc7-like protein 3)
- LOC123127660 (protein LUC7)
- LOC123137416 (putative RNA-binding protein Luc7-like 2)
- LOC123144763 (putative RNA-binding protein Luc7-like 2)
- LOC123155675 (luc7-like protein 3)
- LOC780655 (putative RNA-binding protein Luc7-like 2)

RNA processing > pre-mRNA splicing > U2-type-intron-specific major spliceosome > U1 small nuclear ribonucleoprotein particle (snRNP) > accessory protein activities > pre-mRNA-processing protein (PRP39) (4):
- LOC123131708 (pre-mRNA-processing factor 39)
- LOC123052534 (uncharacterized LOC123052534)
- LOC123143120 (pre-mRNA-processing factor 39)
- LOC123135548 (pre-mRNA-processing factor 39)

RNA processing > pre-mRNA splicing > U2-type-intron-specific major spliceosome > U1 small nuclear ribonucleoprotein particle (snRNP) > accessory protein activities > pre-mRNA-processing protein (PRP40A/B) (2):
LOC123143093, LOC123135517

RNA processing > pre-mRNA splicing > U2-type-intron-specific major spliceosome > U1 small nuclear ribonucleoprotein particle (snRNP) > accessory protein activities > pre-mRNA-processing protein (PRP40C) (3):
LOC123046373 LOC123121808 LOC123181118
